Organism: Immundisolibacter cernigliae. Proteins placed by automatic annotation (unreviewed entries).

Sub-pathway: GDP-L-fucose from GDP-alpha-D-mannose
Step 2 of 2: GDP-L-fucose synthase (EC 1.1.1.271). Genes: fcl (PG2T_02070, A0A1B1YQU7)
  GDP-beta-L-fucose + NADP(+) = GDP-4-dehydro-alpha-D-rhamnose + NADPH + H(+) [RHEA:18885]

Pathway: GDP-L-fucose biosynthesis via de novo pathway (nucleotide-sugar biosynthesis) in Immundisolibacter cernigliae.
